Organism: Muribaculum intestinale YL27, genome GCF_001688845.2 (Bacteroidota); 11 of 11 orthologous groups of one pathway present.

- PrsA, Phosphoribosylpyrophosphate synthetase (COG0462; EC 2.7.6.1): A4V02_RS00615 (WP_068959794.1, 310 aa)
  D-ribose 5-phosphate + ATP = 5-phospho-alpha-D-ribose 1-diphosphate + AMP + H(+)
- HisG, ATP phosphoribosyltransferase (COG0040; EC 2.4.2.17): A4V02_RS03395 (WP_068960228.1, 288 aa)
  1-(5-phospho-beta-D-ribosyl)-ATP + diphosphate = 5-phospho-alpha-D-ribose 1-diphosphate + ATP
- HisI2, Phosphoribosyl-ATP pyrophosphohydrolase (COG0140; EC 3.6.1.31): A4V02_RS04810 (WP_068960447.1, 199 aa)
  1-(5-phospho-beta-D-ribosyl)-ATP + H2O = 1-(5-phospho-beta-D-ribosyl)-5'-AMP + diphosphate + H(+)
- HisI1, Phosphoribosyl-AMP cyclohydrolase (COG0139; EC 3.5.4.19): A4V02_RS04810 (WP_068960447.1, 199 aa)
  1-(5-phospho-beta-D-ribosyl)-5'-AMP + H2O = 1-(5-phospho-beta-D-ribosyl)-5-[(5-phospho-beta-D-ribosylamino)methylideneamino]imidazole-4-carboxamide
- HisA, Phosphoribosylformimino-5-aminoimidazole carboxamide ribonucleotide (ProFAR) isomerase (COG0106; EC 5.3.1.16): A4V02_RS04820 (WP_068960449.1, 243 aa)
  1-(5-phospho-beta-D-ribosyl)-5-[(5-phospho-beta-D-ribosylamino)methylideneamino]imidazole-4-carboxamide = 5-[(5-phospho-1-deoxy-D-ribulos-1-ylimino)methylamino]-1-(5-phospho-beta-D-ribosyl)imidazole-4-carboxamide
- HisF, Imidazole glycerol-phosphate, synthase subunit (COG0107; EC 4.3.2.10): A4V02_RS04815 (WP_068960448.1, 254 aa)
  5-[(5-phospho-1-deoxy-D-ribulos-1-ylimino)methylamino]-1-(5-phospho-beta-D-ribosyl)imidazole-4-carboxamide + L-glutamine = D-erythro-1-(imidazol-4-yl)glycerol 3-phosphate + 5-amino-1-(5-phospho-beta-D-ribosyl)imidazole-4-carboxamide + L-glutamate + H(+)
- HisH, Imidazole glycerol-phosphate synthase, glutamine amidotransferase subunit (COG0118; EC 4.3.2.10): A4V02_RS04825 (WP_068960450.1, 196 aa)
  5-[(5-phospho-1-deoxy-D-ribulos-1-ylimino)methylamino]-1-(5-phospho-beta-D-ribosyl)imidazole-4-carboxamide + L-glutamine = D-erythro-1-(imidazol-4-yl)glycerol 3-phosphate + 5-amino-1-(5-phospho-beta-D-ribosyl)imidazole-4-carboxamide + L-glutamate + H(+)
- HisB2, Imidazole glycerol-phosphate dehydratase (COG0131; EC 4.2.1.19): A4V02_RS03410 (WP_232321522.1, 376 aa)
  D-erythro-1-(imidazol-4-yl)glycerol 3-phosphate = 3-(imidazol-4-yl)-2-oxopropyl phosphate + H2O
- HisB1/GmhB, Histidinol phosphatase, HAD superfamily (COG0241; EC 3.1.3.15): A4V02_RS03410 (WP_232321522.1, 376 aa)
  L-histidinol phosphate + H2O = L-histidinol + phosphate
- HIS2, Histidinol phosphatase, PHP family (COG1387; EC 3.1.3.15): A4V02_RS02910 (WP_068960147.1, 282 aa)
  L-histidinol phosphate + H2O = L-histidinol + phosphate
- HisD, Histidinol dehydrogenase (COG0141; EC 1.1.1.23): A4V02_RS03400 (WP_068960229.1, 432 aa)
  L-histidinol + 2 NAD(+) + H2O = L-histidine + 2 NADH + 3 H(+)

Pathway or system: Histidine biosynthesis.
